627089.4 (emmamglass/ProbioticsAndWomensHealth): Novobiocin biosynthesis
Organism: Mycobacterium simulans
4 reactions and 2 genes.
The model file names no subsystems; reactions are grouped by the subsystem or pathway that their identifiers have in BiGG, VMH, KEGG or MetaCyc, so a group may be only a fragment of its pathway.

1. rxn07152
   2-Pyrroline-2-carboxyl-[pcp] ⇌ Pyrrole-2-carboxyl-[pcp] + 2 H+  (cytosol)
   Genes: ag:AAG29787

2. rxn04584
   Coumermic acid + 2 dTDP-5-dimethyl-L-lyxose + 2 S-Adenosyl-L-methionine ⇌ Coumermycin D + 2 S-Adenosyl-homocysteine + 2 H+ + 2 dTDP  (cytosol)
   Genes: ag:AAF67509

3. rxn04590
   Novclobiocin 105 + S-Adenosyl-L-methionine ⇌ Novclobiocin 104 + S-Adenosyl-homocysteine + H+  (cytosol)
   Genes: ag:AAF67509

4. rxn04587, EC 2.1.1.285
   Desmethyldescarbamoylnovobiocin + S-Adenosyl-L-methionine ⇌ Descarbamoylnovobiocin + S-Adenosyl-homocysteine + H+  (cytosol)
   Genes: ag:AAF67509